# Carotenoid biosynthesis - Streptomyces roseirectus
KEGG pathway sroi00906
Organism: Streptomyces roseirectus (Prokaryotes > Bacteria > Actinomycetota > Streptomyces)
The steps and any description are KEGG's general ones. This genome's genes are matched to them by orthology.
Class: Metabolism > Metabolism of terpenoids and polyketides

Reactions:
  Geranylgeranyl diphosphate => Prephytoene diphosphate. 2 Geranylgeranyl diphosphate <=> Diphosphate + Prephytoene diphosphate (R02065, EC 2.5.1.32). Catalysed by 15-cis-phytoene synthase: IAG44_38760, hpnD (IAG44_06215).
  Prephytoene diphosphate => 15-cis-Phytoene. Prephytoene diphosphate <=> Diphosphate + 15-cis-Phytoene (R04218, EC 2.5.1.32). Catalysed by 15-cis-phytoene synthase: IAG44_38760, hpnD.
  Prephytoene diphosphate => 15-cis-Phytoene. Prephytoene diphosphate <=> all-trans-Phytoene + Diphosphate (R07270, EC 2.5.1.32). Catalysed by 15-cis-phytoene synthase: IAG44_38760, hpnD.
